Organism: Thermobaculum terrenum ATCC BAA-798, genome GCF_000025005.1 (Chloroflexota); 11 of 18 orthologous groups of one pathway present.

- GlpA, Glycerol-3-phosphate dehydrogenase (COG0578; EC 1.1.5.3): TTER_RS02340 (WP_012874427.1, 547 aa)
  a quinone + sn-glycerol 3-phosphate = dihydroxyacetone phosphate + a quinol
- GpsA, Glycerol-3-phosphate dehydrogenase (COG0240; EC 1.1.1.94): TTER_RS05440 (WP_012875020.1, 337 aa)
  (1) sn-glycerol 3-phosphate + NAD(+) = dihydroxyacetone phosphate + NADH + H(+). (2) sn-glycerol 3-phosphate + NADP(+) = dihydroxyacetone phosphate + NADPH + H(+)
- ERG12, Mevalonate kinase (COG1577; EC 2.7.1.36): TTER_RS10165 (WP_012875937.1, 356 aa)
  (R)-mevalonate + ATP = (R)-5-phosphomevalonate + ADP + H(+)
- LldD, Isopentenyl-diphosphate delta-isomerase (COG1304; EC 5.3.3.2): TTER_RS10380 (WP_012875979.1, 349 aa)
  isopentenyl diphosphate = dimethylallyl diphosphate
- Dxr, 1-deoxy-D-xylulose 5-phosphate reductoisomerase (COG0743; EC 1.1.1.267): TTER_RS08665 (WP_041425097.1, 401 aa)
  2-C-methyl-D-erythritol 4-phosphate + NADP(+) = 1-deoxy-D-xylulose 5-phosphate + NADPH + H(+)
- IspA, Geranylgeranyl pyrophosphate synthase (COG0142; EC 2.5.1.10): TTER_RS06925 (WP_012875307.1, 322 aa), TTER_RS07460 (WP_012875406.1, 345 aa)
  isopentenyl diphosphate + (2E)-geranyl diphosphate = (2E,6E)-farnesyl diphosphate + diphosphate
- IspD, 2-C-methyl-D-erythritol 4-phosphate cytidylyltransferase (COG1211; EC 2.7.7.60): TTER_RS07930 (WP_012875500.1, 233 aa)
  2-C-methyl-D-erythritol 4-phosphate + CTP + H(+) = 4-CDP-2-C-methyl-D-erythritol + diphosphate
- IspE, 4-diphosphocytidyl-2-C-methyl-D-erythritol 2-phosphate synthase (COG1947; EC 2.7.1.148): TTER_RS14850 (WP_012875805.1, 288 aa)
  4-CDP-2-C-methyl-D-erythritol + ATP = 4-CDP-2-C-methyl-D-erythritol 2-phosphate + ADP + H(+)
- IspF, 2-C-methyl-D-erythritol 2,4-cyclodiphosphate synthase (COG0245; EC 4.6.1.12): TTER_RS07925 (WP_041424424.1, 161 aa)
  4-CDP-2-C-methyl-D-erythritol 2-phosphate = 2-C-methyl-D-erythritol 2,4-cyclic diphosphate + CMP
- IspG, 4-hydroxy-3-methylbut-2-enyl diphosphate synthase IspG/GcpE (COG0821; EC 1.17.7.1;EC 1.17.7.3): TTER_RS00135 (WP_012873985.1, 690 aa)
  (2E)-4-hydroxy-3-methylbut-2-enyl diphosphate + 2 oxidized [2Fe-2S]-[ferredoxin] + H2O = 2-C-methyl-D-erythritol 2,4-cyclic diphosphate + 2 reduced [2Fe-2S]-[ferredoxin] + H(+); (2E)-4-hydroxy-3-methylbut-2-enyl diphosphate + oxidized [flavodoxin] + H2O + 2 H(+) = 2-C-methyl-D-erythritol 2,4-cyclic diphosphate + reduced [flavodoxin]
- IspH, 4-Hydroxy-3-methylbut-2-enyl diphosphate reductase IspH (COG0761; EC 1.17.7.4): TTER_RS03185 (WP_012874591.1, 293 aa)
  (1) isopentenyl diphosphate + 2 oxidized [2Fe-2S]-[ferredoxin] + H2O = (2E)-4-hydroxy-3-methylbut-2-enyl diphosphate + 2 reduced [2Fe-2S]-[ferredoxin] + 2 H(+). (2) dimethylallyl diphosphate + 2 oxidized [2Fe-2S]-[ferredoxin] + H2O = (2E)-4-hydroxy-3-methylbut-2-enyl diphosphate + 2 reduced [2Fe-2S]-[ferredoxin] + 2 H(+)
Not found in this genome: DAK1 (COG2376), GldA (COG0371), PksG (COG3425), HMG1 (COG1257), ERG8 (COG3890), MVD1 (COG3407), Idi (COG1443)

Pathway or system: Isoprenoid biosynthesis.
